MapMan bin: Photosynthesis > photophosphorylation > photosystem II > photosynthetic acclimation > acclimation factor activities
Species: Oryza sativa Japonica Group
Database: MapMan bin assignment (MapMan store resource 541)
Identifier: 1.1.1.5.5
Parent bin: Photosynthesis > photophosphorylation > photosystem II > photosynthetic acclimation
Child terms with annotated genes: Photosynthesis > photophosphorylation > photosystem II > photosynthetic acclimation > acclimation factor activities > acclimation factor (MPH2) (1); Photosynthesis > photophosphorylation > photosystem II > photosynthetic acclimation > acclimation factor activities > acclimation factor (APE) (1); Photosynthesis > photophosphorylation > photosystem II > photosynthetic acclimation > acclimation factor activities > light-responsive regulatory protein (SEP) (4)

Photosynthesis > photophosphorylation > photosystem II > photosynthetic acclimation > acclimation factor activities > acclimation factor (MPH2) (1):
LOC4342001

Photosynthesis > photophosphorylation > photosystem II > photosynthetic acclimation > acclimation factor activities > acclimation factor (APE) (1):
LOC4345365

Photosynthesis > photophosphorylation > photosystem II > photosynthetic acclimation > acclimation factor activities > light-responsive regulatory protein (SEP) (4):
LOC9269237 LOC4350948 LOC4341062 LOC4329952
